L-homocysteine biosynthesis in Pararhodobacter marinus

Class: Amino-acid biosynthesis. Proteins placed by automatic annotation (unreviewed entries).

Sub-pathway: L-homocysteine from S-adenosyl-L-homocysteine
Step 1 of 1: adenosylhomocysteinase (EC 3.13.2.1). Genes: ahcY (C4N9_07090, A0A2U2CC91)
  S-adenosyl-L-homocysteine + H2O = L-homocysteine + adenosine [RHEA:21708]
